L-leucine biosynthesis in Marinicauda algicola

Class: Amino-acid biosynthesis. Proteins placed by automatic annotation (unreviewed entries).

Sub-pathway: L-leucine from 3-methyl-2-oxobutanoate
Step 2 of 4: 3-isopropylmalate dehydratase (EC 4.2.1.33). Genes: leuC (E5163_09545, A0A4S2H223), leuD (E5163_03310, A0A4S2H3H6), leuC (E5163_03315, A0A4S2H444), leuD (E5163_09550, A0A4V3RY79)
  (2R,3S)-3-isopropylmalate = (2S)-2-isopropylmalate [RHEA:32287]
Step 3 of 4: 3-isopropylmalate dehydrogenase (EC 1.1.1.85). Genes: leuB (E5163_09555, A0A4S2H1C7)
  (2R,3S)-3-isopropylmalate + NAD(+) = 4-methyl-2-oxopentanoate + CO2 + NADH [RHEA:32271]
Step 4 of 4: branched-chain-amino-acid transaminase (EC 2.6.1.42). Genes: ilvE (E5163_15020, A0A4S2GWA8)
  L-valine + 2-oxoglutarate = 3-methyl-2-oxobutanoate + L-glutamate [RHEA:24813]
  L-leucine + 2-oxoglutarate = 4-methyl-2-oxopentanoate + L-glutamate [RHEA:18321]
  L-isoleucine + 2-oxoglutarate = (S)-3-methyl-2-oxopentanoate + L-glutamate [RHEA:24801]
Step 4 of 4: branched-chain-amino-acid transaminase (EC 2.6.1.42). Genes: ilvE (E5163_09540, A0A4S2H1A8)
  L-valine + 2-oxoglutarate = 3-methyl-2-oxobutanoate + L-glutamate [RHEA:24813]
  L-isoleucine + 2-oxoglutarate = (S)-3-methyl-2-oxopentanoate + L-glutamate [RHEA:24801]
  L-leucine + 2-oxoglutarate = 4-methyl-2-oxopentanoate + L-glutamate [RHEA:18321]
